Sulfur relay system - Winmispira thermophila DSM 6192
KEGG pathway sta04122
Organism: Winmispira thermophila DSM 6192 (Prokaryotes > Bacteria > Spirochaetota > Winmispira)
Projected from a reference pathway through KEGG orthologs, so not all of it need apply to this organism.
Class: Genetic Information Processing > Folding, sorting and degradation

Interactions and regulation (reference wiring, genes placed by orthology):
STHERM_c15870 [iscS] activates thiI.
thiI binds STHERM_c01450 [thiF].
thiS/STHERM_c01480 [thiS] activates STHERM_c01450 [thiF].

Genes:
STHERM_c15870: probable cysteine desulfurase [K04487; EC 2.8.1.7]
STHERM_c20500: probable tRNA (5-methylaminomethyl-2-thiouridylate)-methyltransferase [K00566; EC 2.8.1.13]
thiI (STHERM_c15880): probable thiamine biosynthesis protein ThiI [K03151; EC 2.8.1.4]
STHERM_c01480: hypothetical protein [K03154]
thiS (STHERM_c16270): thiamine biosynthesis protein ThiS [K03154]
STHERM_c01450: hypothetical protein [K03148; EC 2.7.7.73]
STHERM_c16220: Mov34/MPN/PAD-1 family protein [K21140; EC 3.13.1.6]
